A KEGG organism pathway
Organism: Curtobacterium aetherium (Prokaryotes > Bacteria > Actinomycetota > Curtobacterium)
Projected from a reference pathway through KEGG orthologs, so not all of it need apply to this organism.
Only part of this genome's gene assignments is listed here.

Reactions
  L-Selenocystathionine => Selenohomocysteine. L-Selenocystathionine + H2O <=> Selenohomocysteine + Ammonia + Pyruvate (R04941, EC 4.4.1.13). Catalysed by cysteine-S-conjugate beta-lyase: KM842_09070.
  L-Selenomethionine => Selenomethionyl-tRNA(Met). ATP + L-Selenomethionine + tRNA(Met) <=> AMP + Diphosphate + Selenomethionyl-tRNA(Met) (R04773, EC 6.1.1.10). Catalysed by methionyl-tRNA synthetase: metG (KM842_00865).
  Selenite => Hydrogen selenide. Hydrogen selenide + 3 NADP+ + 3 H2O <=> Selenite + 3 NADPH + 5 H+ (R03596, EC 1.8.1.9). Catalysed by thioredoxin reductase (NADPH): trxB (KM842_13415).
  Methylselenic acid => Methaneselenol. 2 NADPH + 2 H+ + Methylselenic acid <=> 2 NADP+ + 2 H2O + Methaneselenol (R09372, EC 1.8.1.9). Catalysed by thioredoxin reductase (NADPH): trxB.

This pathway is Selenocompound metabolism - Curtobacterium aetherium.
KEGG pathway cuf00450
Class: Metabolism > Metabolism of other amino acids
